Chorismate biosynthesis in Artemisia annua

Class: Metabolic intermediate biosynthesis. Proteins placed by automatic annotation (unreviewed entries).

Sub-pathway: chorismate from D-erythrose 4-phosphate and phosphoenolpyruvate
Step 1 of 7: 3-deoxy-7-phosphoheptulonate synthase (EC 2.5.1.54). Genes: CTI12_AA605530 (A0A2U1KGE7), CTI12_AA400080 (A0A2U1MB37), CTI12_AA291640 (A0A2U1N9V6), CTI12_AA268610 (A0A2U1NGN5), CTI12_AA197860 (A0A2U1P3J4), CTI12_AA188330 (A0A2U1P6B4), CTI12_AA188570 (A0A2U1P6D7), CTI12_AA054070 (A0A2U1QAX4)
  D-erythrose 4-phosphate + phosphoenolpyruvate + H2O = 7-phospho-2-dehydro-3-deoxy-D-arabino-heptonate + phosphate [RHEA:14717]
Step 5 of 7: shikimate kinase (EC 2.7.1.71). Genes: CTI12_AA478110 (A0A2U1LKP2)
  shikimate + ATP = 3-phosphoshikimate + ADP + H(+) [RHEA:13121]
Step 6 of 7: 3-phosphoshikimate 1-carboxyvinyltransferase (EC 2.5.1.19). Genes: CTI12_AA594050 (A0A2U1KK14), CTI12_AA355180 (A0A2U1MP09), CTI12_AA020440 (A0A2U1QK72)
  3-phosphoshikimate + phosphoenolpyruvate = 5-O-(1-carboxyvinyl)-3-phosphoshikimate + phosphate [RHEA:21256]
Step 7 of 7: chorismate synthase (EC 4.2.3.5). Genes: CTI12_AA232190 (A0A2U1NTC2)
  5-O-(1-carboxyvinyl)-3-phosphoshikimate = chorismate + phosphate [RHEA:21020]

Not placed at a step:
Other members. Genes: CTI12_AA622100 (A0A2U1KBK0), CTI12_AA562980 (A0A2U1KS93), CTI12_AA491860 (A0A2U1LHF7), CTI12_AA387550 (A0A2U1MF11), CTI12_AA199810 (A0A2U1P2P6), CTI12_AA186020 (A0A2U1P6U2)
